# Tatumella ptyseos Sample4_4

Carbohydrate-active enzymes of this genome, by CAZy family (locus or protein name [GenBank protein]).
Taxonomy ID: 82987
Lineage: cellular organisms; Bacteria; Pseudomonadati; Pseudomonadota; Gammaproteobacteria; Enterobacterales; Erwiniaceae; Tatumella
Glycoside Hydrolases (GH) in 25 proteins; GlycosylTransferases (GT) in 36 proteins; Carbohydrate Esterases (CE) in 4 proteins; Carbohydrate-Binding Modules (CBM) in 5 proteins

GH1 (1): QJR74_12775 (AscB) [WKX26146.1]
GH2 (1): QJR74_08775 [WKX25425.1]
GH3 (4): QJR74_05260 (BglX) [WKX27537.1]; QJR74_06370 (NagZ) [WKX27739.1]; QJR74_01980 [WKX26946.1]; QJR74_06685 [WKX27799.1]
GH15 (1): QJR74_04105 [WKX27334.1]
GH23 (4): QJR74_02945 (MltC) [WKX27119.1]; QJR74_10425 (MltF) [WKX25727.1]; QJR74_12150 (SltY) [WKX26032.1]; QJR74_06575 [WKX27777.1]
GH23+CBM50+CBM50 (1): QJR74_11010 (MltD) [WKX25826.1]
GH24 (1): QJR74_04645 (fragment) [WKX27437.1]
GH32 (1): QJR74_06625 [WKX27787.1]
GH37 (1): QJR74_02905 (TreF) [WKX27112.1]
GH43 (2): QJR74_05975 [WKX27666.1]; QJR74_03245 (fragment) [WKX27173.1]
GH73 (1): QJR74_06255 (FlgJ) [WKX27717.1]
GH78 (1): QJR74_06730 [WKX27807.1]
GH102 (1): QJR74_03610 (MltA) [WKX27241.1]
GH103 (1): QJR74_04025 (MltB) [WKX27323.1]
GH186 (2): QJR74_06105 [WKX27690.1]; QJR74_09265 [WKX25517.1]
GHnc (1): QJR74_06330 (MltG) [WKX27732.1]
GT1 (1): QJR74_02305 [WKX27001.1]
GT2 (7): QJR74_09605 (PgaC) [WKX25581.1]; QJR74_03230 [WKX27170.1]; QJR74_03220 [WKX27168.1]; QJR74_03225 [WKX27169.1]; QJR74_12905 [WKX26172.1]; QJR74_06110 (MdoH) [WKX27691.1]; QJR74_03215 [WKX27167.1]
GT4 (4): QJR74_12715 [WKX26134.1]; QJR74_15025 [WKX26546.1]; QJR74_03210 [WKX27166.1]; QJR74_02180 [WKX26979.1]
GT8 (3): QJR74_08340 [WKX25350.1]; QJR74_08715 [WKX25418.1]; QJR74_15035 [WKX26548.1]
GT9 (2): QJR74_15055 (RfaF) [WKX26552.1]; QJR74_15050 (RfaC) [WKX26551.1]
GT14 (1): QJR74_03250 [WKX27174.1]
GT19 (1): QJR74_11430 (LpxB) [WKX25897.1]
GT20 (1): QJR74_08415 (OtsA) [WKX25364.1]
GT25 (1): QJR74_00865 [WKX26741.1]
GT26 (1): QJR74_01145 (WecG) [WKX26795.1]
GT28 (1): QJR74_11755 (MurG) [WKX25957.1]
GT30 (1): QJR74_15020 (WaaA) [WKX26545.1]
GT51 (3): QJR74_00290 (MrcA) [WKX26636.1]; QJR74_13425 (MtgA) [WKX26260.1]; QJR74_11560 (MrcB) [WKX25922.1]
GT56 (1): QJR74_01135 [WKX26793.1]
GT60 (1): QJR74_03915 [WKX27301.1]
GT73 (1): QJR74_15045 (WaaZ) [WKX26550.1]
GT99+GT2+GTnc (1): QJR74_12910 [WKX26173.1]
GT119 (2): QJR74_11760 (FtsW) [WKX25958.1]; QJR74_04740 (MrdB) [WKX27999.1]
GT120 (1): QJR74_01140 (WzyE) [WKX26794.1]
CE4 (1): QJR74_11255 (PuuE) [WKX25867.1]
CE4+GH153 (1): QJR74_09610 (PgaB) [WKX25582.1]
CE9 (1): QJR74_04875 (NagA) [WKX27472.1]
CE11 (1): QJR74_11725 (LpxC) [WKX25952.1]
CBM50 (3): QJR74_03855 (NlpD) [WKX27290.1]; QJR74_08245 (MepM) [WKX25333.1]; QJR74_04300 (LysM) [WKX27372.1]
CBM50+CBM50 (1): QJR74_12545 (AmiB) [WKX26104.1]